Organism: Roseimaritima ulvae UC8, genome GCF_008065135.1 (Planctomycetota); 10 of 12 orthologous groups of one pathway present.

- CpaA, Flp/Tad pilus assembly peptidase CpaA/TadV (COG4960): UC8_RS07245 (WP_068136835.1, 185 aa)
- CpaB, Flp/Tad pilus assembly protein CpaB/RcpC (COG3745): UC8_RS07250 (WP_068136839.1, 356 aa), UC8_RS14145 (WP_068132093.1, 854 aa)
- CpaC, Flp/Tad pilus assembly secretin CpaC/RcpA (COG4964): UC8_RS07255 (WP_238388749.1, 533 aa), UC8_RS14215 (WP_068132067.1, 618 aa), UC8_RS28785 (WP_068135743.1, 580 aa)
- CpaE, Flp/Tad pilus assembly ATPase CpaE/TadZ, contains N-terminal REC/TadZ_N domain (COG4963): UC8_RS07260 (WP_068136844.1, 408 aa), UC8_RS07870 (WP_068133185.1, 409 aa), UC8_RS14150 (WP_068132090.1, 395 aa)
- CpaF, Flp/Tad pilus assembly ATPase CpaF/TadA (COG4962): UC8_RS07865 (WP_068133183.1, 446 aa), UC8_RS14155 (WP_244952289.1, 483 aa), UC8_RS18845 (WP_068130209.1, 440 aa)
- Flp, Flp/Tad pilus pilin protein Flp (COG3847): UC8_RS07240 (WP_068136833.1, 58 aa), UC8_RS24200 (WP_068132763.1, 64 aa)
- TadB, Flp/Tad pilus assembly platform protein TadB (COG4965): UC8_RS07860 (WP_068133179.1, 316 aa), UC8_RS14160 (WP_068132087.1, 295 aa), UC8_RS18840 (WP_068130212.1, 324 aa)
- TadC, Flp/Tad pilus assembly platform protein TadC (COG2064): UC8_RS07855 (WP_068133175.1, 314 aa), UC8_RS14165 (WP_068132085.1, 307 aa), UC8_RS18835 (WP_084425933.1, 325 aa)
- TadD, Flp/Tad pilus assembly pilotin TadD, contains TPR repeats (COG5010): UC8_RS01590 (WP_068134487.1, 1148 aa), UC8_RS04735 (WP_068140735.1, 445 aa), UC8_RS10795 (WP_068138025.1, 294 aa), UC8_RS12755 (WP_068139915.1, 2416 aa)
- TadE, Flp/Tad pilus assembly protein TadE/TadG (TadG includes C-terminal von Willebrand factor A (vWFA) domain) (COG4961): UC8_RS07420 (WP_068137030.1, 131 aa), UC8_RS09290 (WP_084427506.1, 146 aa), UC8_RS09820 (WP_084427684.1, 160 aa), UC8_RS24975 (WP_068142202.1, 171 aa), UC8_RS24980 (WP_068142204.1, 387 aa), UC8_RS24985 (WP_068142205.1, 143 aa)
Not found in this genome: RcpB (COG6008), TadF (COG6007)

Pathway or system: Flp/Tad pili.
